N-acetylmuramate degradation in Paenibacillus monticola

Class: Amino-sugar metabolism. Proteins placed by automatic annotation (unreviewed entries).

Member: N-acetylmuramic acid 6-phosphate etherase (EC 4.2.1.126). Genes: murQ (GJB61_27085, A0A7X2L4S1)
  N-acetyl-D-muramate 6-phosphate + H2O = N-acetyl-D-glucosamine 6-phosphate + (R)-lactate [RHEA:26410]
